Organism: Prasinoderma coloniale
Source: MapMan bin assignment (PLAZA 5.0)

Non-photorespiratory (4):
PRCOL_00003809, PRCOL_00000472, PRCOL_00006694, PRCOL_00002795

Cysteine (3):
PRCOL_00000029, PRCOL_00002113, PRCOL_00002366

Glycine (1):
PRCOL_00004240

MapMan bin: Amino acid metabolism > biosynthesis > serine family
Identifier: 4.1.4
Parent bin: Amino acid metabolism > biosynthesis
Child terms with annotated genes: Amino acid metabolism > biosynthesis > serine family > non-photorespiratory serine (4); Amino acid metabolism > biosynthesis > serine family > cysteine (3); Amino acid metabolism > biosynthesis > serine family > glycine (1)
